Organism: Terasakiella magnetica. Proteins placed by automatic annotation (unreviewed entries).

Sub-pathway: succinyl-CoA from propanoyl-CoA
Step 1 of 3: propionyl-CoA carboxylase (EC 6.4.1.3). Genes: MTBPR1_10512 (A0A1C3RDC9)
  propanoyl-CoA + hydrogencarbonate + ATP = (S)-methylmalonyl-CoA + ADP + phosphate + H(+) [RHEA:23720]

Pathway: propanoyl-CoA degradation (metabolic intermediate metabolism) in Terasakiella magnetica.
